Pathway: Nitrogen metabolism - Nocardiopsis changdeensis
KEGG pathway ncg00910
Organism: Nocardiopsis changdeensis (Prokaryotes > Bacteria > Actinomycetota > Nocardiopsis)
The steps and any description are KEGG's general ones. This genome's genes are matched to them by orthology.
Only part of this genome's gene assignments is listed here.
Class: Metabolism > Energy metabolism

[Dissimilatory nitrate reduction, nitrate => ammonia (module M00530, complete in this genome)]
1) Nitrate => Nitrite. Nitrite + Acceptor + H2O <=> Nitrate + Reduced acceptor (R00798, EC 1.7.99.-). Catalysed by assimilatory nitrate reductase electron transfer subunit: KGD84_15935; nitrate reductase / nitrite oxidoreductase, alpha subunit: KGD84_29335; nitrate reductase / nitrite oxidoreductase, beta subunit: narH (KGD84_29330); nitrate reductase gamma subunit: narI (KGD84_29320). Alternatively: Nitrate + Hydroquinone <=> Nitrite + Quinone + H2O (R09497, EC 1.7.5.1). Catalysed by nitrate reductase / nitrite oxidoreductase, alpha subunit: KGD84_29335; nitrate reductase / nitrite oxidoreductase, beta subunit: narH; nitrate reductase gamma subunit: narI.
2) Nitrite => Ammonia. Ammonia + 3 NAD+ + 2 H2O <=> Nitrite + 3 NADH + 3 H+ (R00787, EC 1.7.1.15). Catalysed by nitrite reductase (NADH) large subunit: nirB (KGD84_15235); nitrite reductase (NADH) small subunit: nirD (KGD84_15240).

[Further reactions]
- Ammonia => L-Glutamine. ATP + L-Glutamate + Ammonia <=> ADP + Orthophosphate + L-Glutamine (R00253, EC 6.3.1.2). Catalysed by glutamine synthetase: KGD84_09215, glnA (KGD84_09285), KGD84_12320.
- L-Glutamate <=> Ammonia. L-Glutamate + NAD+ + H2O <=> 2-Oxoglutarate + Ammonia + NADH + H+ (R00243, EC 1.4.1.2). Catalysed by glutamate dehydrogenase: KGD84_05875.
- L-Glutamate <=> Ammonia. L-Glutamate + NADP+ + H2O <=> 2-Oxoglutarate + Ammonia + NADPH + H+ (R00248, EC 1.4.1.13, 1.4.1.4). Catalysed by glutamate dehydrogenase (NADP+): gdhA (KGD84_15110); glutamate synthase (NADPH) large chain: gltB (KGD84_22680); glutamate synthase (NADPH) small chain: KGD84_22675.
- L-Glutamine => L-Glutamate. 2 L-Glutamate + NADP+ <=> L-Glutamine + 2-Oxoglutarate + NADPH + H+ (R00114, EC 1.4.1.13). Catalysed by glutamate synthase (NADPH) large chain: gltB; glutamate synthase (NADPH) small chain: KGD84_22675.
- CO2 => HCO3-. HCO3- + H+ <=> CO2 + H2O (R10092, EC 4.2.1.1). Catalysed by carbonic anhydrase: KGD84_04310, KGD84_08490, KGD84_10835; carbonic anhydrase: KGD84_01915.
- 2-Nitropropane => Nitrite. Ethylnitronate + Oxygen + Reduced FMN <=> Acetaldehyde + Nitrite + FMN + H2O (R00025, EC 1.13.12.16). Catalysed by nitronate monooxygenase: KGD84_03270.

[Other genes on the map]
- KGD84_15945: NarK/NasA family nitrate transporter [K02575]

[Modules complete in this genome]
- Dissimilatory nitrate reduction, nitrate => ammonia (M00530)
